Organism: Triticum aestivum
Source: MapMan bin assignment (PLAZA 5.0)

Genes assigned to this bin (9):
- LOC123098282 (tyrosine-specific transport protein 2)
- LOC123043823 (tyrosine-specific transport protein)
- LOC123092996 (tyrosine-specific transport protein 2)
- LOC123085312 (tyrosine-specific transport protein)
- LOC123187606 (tyrosine-specific transport protein)
- LOC123051689 (tyrosine-specific transport protein)
- LOC123092732 (tyrosine-specific transport protein)
- LOC123085056 (tyrosine-specific transport protein 2)
- LOC123098026 (tyrosine-specific transport protein)

MapMan bin: Solute transport > carrier-mediated transport > APC superfamily > aromatic amino acid transporter (HAAAP)
Identifier: 24.2.3.8
Parent bin: Solute transport > carrier-mediated transport > APC superfamily
